Vigna angularis var. angularis (part 1 of 3)

Carbohydrate-active enzymes of this genome, by CAZy family (locus or protein name [GenBank protein]).
Taxonomy ID: 157739
Lineage: cellular organisms; Eukaryota; Viridiplantae; Streptophyta; Streptophytina; Embryophyta; Tracheophyta; Euphyllophyta; Spermatophyta; Magnoliopsida; Mesangiospermae; eudicotyledons; Gunneridae; Pentapetalae; rosids; fabids; Fabales; Fabaceae; Papilionoideae; 50 kb inversion clade; NPAAA clade; indigoferoid/millettioid clade; Phaseoleae; Vigna; Vigna angularis
Glycoside Hydrolases (GH) in 463 proteins; GlycosylTransferases (GT) in 546 proteins; Polysaccharide Lyases (PL) in 32 proteins; Carbohydrate Esterases (CE) in 80 proteins; Auxiliary Activitys (AA) in 47 proteins; Carbohydrate-Binding Modules (CBM) in 104 proteins

GH1 (57): VIGAN_07041500 (Vigan.07g041500) [BAT91789.1]; VIGAN_07042100 (Vigan.07g042100) [BAT91794.1]; VIGAN_05080800 (Vigan.05g080800) [BAT87442.1]; VIGAN_07245200 (Vigan.07g245200) (fragment) [BAT93484.1]; VIGAN_06004900 (Vigan.06g004900) [BAT89166.1]; VIGAN_07129000 (Vigan.07g129000) [BAT92544.1]; VIGAN_06016700 (Vigan.06g016700) (fragment) [BAT89257.1]; VIGAN_08298100 (Vigan.08g298100) (fragment) [BAT96099.1]; VIGAN_06209100 (Vigan.06g209100) (fragment) [BAT90805.1]; VIGAN_06209200 (Vigan.06g209200) (fragment) [BAT90806.1]; VIGAN_06210200 (Vigan.06g210200) [BAT90815.1]; VIGAN_06042900 (Vigan.06g042900) (fragment) [BAT89470.1]; VIGAN_07118700 (Vigan.07g118700) (fragment) [BAT92459.1]; VIGAN_07042600 (Vigan.07g042600) [BAT91797.1]; VIGAN_07042000 (Vigan.07g042000) (fragment) [BAT91793.1]; VIGAN_08248000 (Vigan.08g248000) [BAT95707.1]; VIGAN_07191900 (Vigan.07g191900) (fragment) [BAT93034.1]; VIGAN_07041700 (Vigan.07g041700) [BAT91790.1]; VIGAN_06023300 (Vigan.06g023300) (fragment) [BAT89308.1]; VIGAN_06210500 (Vigan.06g210500) (fragment) [BAT90818.1]; VIGAN_05080700 (Vigan.05g080700) [BAT87441.1]; VIGAN_06210100 (Vigan.06g210100) (fragment) [BAT90814.1]; VIGAN_06209400 (Vigan.06g209400) (fragment) [BAT90807.1]; VIGAN_11228100 (Vigan.11g228100) [BAU02714.1]; VIGAN_06000600 (Vigan.06g000600) (fragment) [BAT89128.1]; VIGAN_07151000 (Vigan.07g151000) [BAT92701.1]; VIGAN_06004700 (Vigan.06g004700) (fragment) [BAT89164.1]; VIGAN_07041300 (Vigan.07g041300) [BAT91787.1]; VIGAN_07191800 (Vigan.07g191800) (fragment) [BAT93033.1]; VIGAN_07041900 (Vigan.07g041900) (fragment) [BAT91792.1]; VIGAN_09128000 (Vigan.09g128000) (fragment) [BAT97747.1]; VIGAN_06210400 (Vigan.06g210400) [BAT90817.1]; VIGAN_06209500 (Vigan.06g209500) [BAT90808.1]; VIGAN_07192200 (Vigan.07g192200) [BAT93036.1]; VIGAN_07129200 (Vigan.07g129200) (fragment) [BAT92545.1]; VIGAN_08298000 (Vigan.08g298000) (fragment) [BAT96097.1]; VIGAN_07041400 (Vigan.07g041400) [BAT91788.1]; VIGAN_06099100 (Vigan.06g099100) [BAT89874.1]; VIGAN_07041800 (Vigan.07g041800) [BAT91791.1]; VIGAN_08248200 (Vigan.08g248200) [BAT95708.1]; VIGAN_06210300 (Vigan.06g210300) [BAT90816.1]; VIGAN_08248500 (Vigan.08g248500) [BAT95711.1]; VIGAN_10050400 (Vigan.10g050400) (fragment) [BAT99119.1]; VIGAN_04134600 (Vigan.04g134600) [BAT84074.1]; VIGAN_04135200 (Vigan.04g135200) (fragment) [BAT84080.1]; VIGAN_01550900 (Vigan.01g550900) (fragment) [BAT77398.1]; VIGAN_04135600 (Vigan.04g135600) [BAT84084.1]; VIGAN_04135500 (Vigan.04g135500) [BAT84083.1]; VIGAN_UM172200 (Vigan.umg172200) (fragment) [BAU03756.1]; VIGAN_01510100 (Vigan.01g510100) [BAT77022.1]; VIGAN_04135000 (Vigan.04g135000) [BAT84078.1]; VIGAN_UM126600 (Vigan.umg126600) [BAU03546.1]; VIGAN_01550800 (Vigan.01g550800) (fragment) [BAT77397.1]; VIGAN_UM168400 (Vigan.umg168400) (fragment) [BAU03743.1]; VIGAN_01254700 (Vigan.01g254700) [BAT74789.1]; VIGAN_04135400 (Vigan.04g135400) (fragment) [BAT84082.1]; VIGAN_UM172400 (Vigan.umg172400) (fragment) [BAU03757.1]
GH2 (3): VIGAN_08171100 (Vigan.08g171100) [BAT95051.1]; VIGAN_06019100 (Vigan.06g019100) [BAT89274.1]; VIGAN_05149200 (Vigan.05g149200) [BAT88054.1]
GH3 (17): VIGAN_11078800 (Vigan.11g078800) (fragment) [BAU01534.1]; VIGAN_10082600 (Vigan.10g082600) [BAT99397.1]; VIGAN_08198200 (Vigan.08g198200) [BAT95286.1]; VIGAN_08325800 (Vigan.08g325800) [BAT96337.1]; VIGAN_08050800 (Vigan.08g050800) [BAT93952.1]; VIGAN_05107000 (Vigan.05g107000) [BAT87677.1]; VIGAN_05184700 (Vigan.05g184700) [BAT88373.1]; VIGAN_05016500 (Vigan.05g016500) [BAT86844.1]; VIGAN_03168600 (Vigan.03g168600) [BAT81804.1]; VIGAN_03057800 (Vigan.03g057800) [BAT80949.1]; VIGAN_04389700 (Vigan.04g389700) (fragment) [BAT86261.1]; VIGAN_04243300 (Vigan.04g243300) [BAT84947.1]; VIGAN_02332800 (Vigan.02g332800) [BAT80327.1]; VIGAN_01157100 (Vigan.01g157100) [BAT73993.1]; VIGAN_04243100 (Vigan.04g243100) [BAT84946.1]; VIGAN_03130600 (Vigan.03g130600) [BAT81557.1]; VIGAN_02123100 (Vigan.02g123100) [BAT78542.1]
GH5 (21): VIGAN_11175000 (Vigan.11g175000) [BAU02258.1]; VIGAN_07175900 (Vigan.07g175900) [BAT92896.1]; VIGAN_09003000 (Vigan.09g003000) [BAT96746.1]; VIGAN_09149100 (Vigan.09g149100) [BAT97907.1]; VIGAN_10160100 (Vigan.10g160100) [BAU00044.1]; VIGAN_06132000 (Vigan.06g132000) [BAT90136.1]; VIGAN_06158400 (Vigan.06g158400) [BAT90354.1]; VIGAN_01093100 (Vigan.01g093100) [BAT73448.1]; VIGAN_03283600 (Vigan.03g283600) [BAT82775.1]; VIGAN_UM166800 (Vigan.umg166800) (fragment) [BAU03734.1]; VIGAN_02034400 (Vigan.02g034400) [BAT77749.1]; VIGAN_01135500 (Vigan.01g135500) (fragment) [BAT73817.1]; VIGAN_04376600 (Vigan.04g376600) [BAT86142.1]; VIGAN_03283800 (Vigan.03g283800) (fragment) [BAT82777.1]; VIGAN_03157600 (Vigan.03g157600) [BAT81736.1]; VIGAN_04421400 (Vigan.04g421400) [BAT86547.1]; VIGAN_01093300 (Vigan.01g093300) (fragment) [BAT73449.1]; VIGAN_01084100 (Vigan.01g084100) [BAT73366.1]; VIGAN_03157700 (Vigan.03g157700) (fragment) [BAT81737.1]; VIGAN_04114500 (Vigan.04g114500) [BAT83903.1]; VIGAN_04380200 (Vigan.04g380200) [BAT86176.1]
GH9 (23): VIGAN_06266500 (Vigan.06g266500) [BAT91343.1]; VIGAN_06228500 (Vigan.06g228500) [BAT90985.1]; VIGAN_10007000 (Vigan.10g007000) (fragment) [BAT98741.1]; VIGAN_08253200 (Vigan.08g253200) [BAT95746.1]; VIGAN_10220500 (Vigan.10g220500) [BAU00596.1]; VIGAN_06266700 (Vigan.06g266700) [BAT91346.1]; VIGAN_10007100 (Vigan.10g007100) (fragment) [BAT98742.1]; VIGAN_07182300 (Vigan.07g182300) [BAT92949.1]; VIGAN_05101700 (Vigan.05g101700) [BAT87628.1]; VIGAN_05267500 (Vigan.05g267500) [BAT89011.1]; VIGAN_03027500 (Vigan.03g027500) [BAT80678.1]; VIGAN_01019100 (Vigan.01g019100) [BAT72756.1]; VIGAN_01537000 (Vigan.01g537000) [BAT77271.1]; VIGAN_03134200 (Vigan.03g134200) (fragment) [BAT81584.1]; VIGAN_02066200 (Vigan.02g066200) [BAT78033.1]; VIGAN_01325300 (Vigan.01g325300) [BAT75398.1]; VIGAN_02011400 (Vigan.02g011400) [BAT77529.1]; VIGAN_01018900 (Vigan.01g018900) (fragment) [BAT72754.1]; VIGAN_04356300 (Vigan.04g356300) [BAT85959.1]; VIGAN_02028600 (Vigan.02g028600) [BAT77696.1]; VIGAN_03062000 (Vigan.03g062000) [BAT80987.1]; VIGAN_02149800 (Vigan.02g149800) (fragment) [BAT78770.1]; VIGAN_04392100 (Vigan.04g392100) [BAT86285.1]
GH9+CBM49 (2): VIGAN_06240200 (Vigan.06g240200) [BAT91095.1]; VIGAN_01043900 (Vigan.01g043900) [BAT72991.1]
GH13 (9): VIGAN_05214400 (Vigan.05g214400) [BAT88606.1]; VIGAN_05276500 (Vigan.05g276500) (fragment) [BAT89082.1]; VIGAN_08123400 (Vigan.08g123400) (fragment) [BAT94615.1]; VIGAN_09059600 (Vigan.09g059600) [BAT97213.1]; VIGAN_03285700 (Vigan.03g285700) (fragment) [BAT82791.1]; VIGAN_03296000 (Vigan.03g296000) [BAT82888.1]; VIGAN_04042200 (Vigan.04g042200) [BAT83294.1]; VIGAN_03285200 (Vigan.03g285200) (fragment) [BAT82789.1]; VIGAN_03290300 (Vigan.03g290300) (fragment) [BAT82834.1]
GH14 (10): VIGAN_06144400 (Vigan.06g144400) [BAT90239.1]; VIGAN_11217000 (Vigan.11g217000) (fragment) [BAU02615.1]; VIGAN_07087800 (Vigan.07g087800) [BAT92199.1]; VIGAN_05071600 (Vigan.05g071600) [BAT87355.1]; VIGAN_10197400 (Vigan.10g197400) [BAU00386.1]; VIGAN_07087900 (Vigan.07g087900) (fragment) [BAT92200.1]; VIGAN_10129400 (Vigan.10g129400) [BAT99782.1]; VIGAN_04082100 (Vigan.04g082100) [BAT83638.1]; VIGAN_01369400 (Vigan.01g369400) [BAT75778.1]; VIGAN_01040600 (Vigan.01g040600) [BAT72958.1]
GH16 (32): VIGAN_08053900 (Vigan.08g053900) [BAT93978.1]; VIGAN_11107900 (Vigan.11g107900) [BAU01775.1]; VIGAN_11250100 (Vigan.11g250100) [BAU02905.1]; VIGAN_05261600 (Vigan.05g261600) [BAT88964.1]; VIGAN_08058400 (Vigan.08g058400) [BAT94018.1]; VIGAN_07066400 (Vigan.07g066400) [BAT92007.1]; VIGAN_06176600 (Vigan.06g176600) [BAT90510.1]; VIGAN_07088900 (Vigan.07g088900) [BAT92210.1]; VIGAN_08267600 (Vigan.08g267600) [BAT95857.1]; VIGAN_10191300 (Vigan.10g191300) [BAU00327.1]; VIGAN_06147700 (Vigan.06g147700) [BAT90264.1]; VIGAN_10019000 (Vigan.10g019000) [BAT98840.1]; VIGAN_10115700 (Vigan.10g115700) [BAT99662.1]; VIGAN_09143600 (Vigan.09g143600) [BAT97865.1]; VIGAN_01028600 (Vigan.01g028600) (fragment) [BAT72845.1]; VIGAN_01476400 (Vigan.01g476400) [BAT76716.1]; VIGAN_04164700 (Vigan.04g164700) [BAT84315.1]; VIGAN_04433000 (Vigan.04g433000) [BAT86656.1]; VIGAN_01475900 (Vigan.01g475900) [BAT76712.1]; VIGAN_04165700 (Vigan.04g165700) [BAT84322.1]; VIGAN_01237700 (Vigan.01g237700) [BAT74664.1]; VIGAN_04234200 (Vigan.04g234200) [BAT84875.1]; VIGAN_01476100 (Vigan.01g476100) [BAT76714.1]; VIGAN_01106600 (Vigan.01g106600) [BAT73567.1]; VIGAN_01476000 (Vigan.01g476000) [BAT76713.1]; VIGAN_01190600 (Vigan.01g190600) [BAT74273.1]; VIGAN_01363100 (Vigan.01g363100) [BAT75719.1]; VIGAN_01476200 (Vigan.01g476200) [BAT76715.1]; VIGAN_04234300 (Vigan.04g234300) [BAT84876.1]; VIGAN_02306400 (Vigan.02g306400) [BAT80097.1]; VIGAN_04332600 (Vigan.04g332600) [BAT85746.1]; VIGAN_01486200 (Vigan.01g486200) [BAT76805.1]
GH17 (20): VIGAN_07074300 (Vigan.07g074300) [BAT92082.1]; VIGAN_10104900 (Vigan.10g104900) (fragment) [BAT99590.1]; VIGAN_06247200 (Vigan.06g247200) [BAT91160.1]; VIGAN_06165300 (Vigan.06g165300) [BAT90410.1]; VIGAN_09224200 (Vigan.09g224200) [BAT98579.1]; VIGAN_09070400 (Vigan.09g070400) (fragment) [BAT97304.1]; VIGAN_UM010300 (Vigan.umg010300) (fragment) [BAU03091.1]; VIGAN_05065900 (Vigan.05g065900) [BAT87304.1]; VIGAN_07011100 (Vigan.07g011100) (fragment) [BAT91510.1]; VIGAN_08152800 (Vigan.08g152800) [BAT94879.1]; VIGAN_06084700 (Vigan.06g084700) [BAT89786.1]; VIGAN_01432200 (Vigan.01g432200) [BAT76339.1]; VIGAN_01266200 (Vigan.01g266200) [BAT74889.1]; VIGAN_04272800 (Vigan.04g272800) [BAT85208.1]; VIGAN_02335000 (Vigan.02g335000) [BAT80347.1]; VIGAN_04101500 (Vigan.04g101500) (fragment) [BAT83791.1]; VIGAN_02210900 (Vigan.02g210900) (fragment) [BAT79258.1]; VIGAN_02334900 (Vigan.02g334900) [BAT80346.1]; VIGAN_04272700 (Vigan.04g272700) [BAT85207.1]; VIGAN_02086500 (Vigan.02g086500) [BAT78215.1]
GH17+CBM43 (29): VIGAN_05175400 (Vigan.05g175400) [BAT88295.1]; VIGAN_06221500 (Vigan.06g221500) [BAT90920.1]; VIGAN_06061100 (Vigan.06g061100) (fragment) [BAT89614.1]; VIGAN_05084100 (Vigan.05g084100) [BAT87470.1]; VIGAN_09039600 (Vigan.09g039600) [BAT97050.1]; VIGAN_11133000 (Vigan.11g133000) [BAU01946.1]; VIGAN_11110900 (Vigan.11g110900) [BAU01793.1]; VIGAN_05099100 (Vigan.05g099100) [BAT87602.1]; VIGAN_01538400 (Vigan.01g538400) [BAT77285.1]; VIGAN_01115500 (Vigan.01g115500) [BAT73646.1]; VIGAN_04160200 (Vigan.04g160200) [BAT84278.1]; VIGAN_03063000 (Vigan.03g063000) [BAT80994.1]; VIGAN_03224300 (Vigan.03g224300) [BAT82260.1]; VIGAN_04012500 (Vigan.04g012500) [BAT83030.1]; VIGAN_01443400 (Vigan.01g443400) [BAT76434.1]; VIGAN_01032400 (Vigan.01g032400) [BAT72881.1]; VIGAN_01017800 (Vigan.01g017800) [BAT72744.1]; VIGAN_03225100 (Vigan.03g225100) [BAT82267.1]; VIGAN_03280700 (Vigan.03g280700) [BAT82748.1]; VIGAN_03027400 (Vigan.03g027400) [BAT80677.1]; VIGAN_01501100 (Vigan.01g501100) [BAT76937.1]; VIGAN_01079400 (Vigan.01g079400) [BAT73321.1]; VIGAN_02271900 (Vigan.02g271900) [BAT79788.1]; VIGAN_04238200 (Vigan.04g238200) [BAT84910.1]; VIGAN_02006200 (Vigan.02g006200) [BAT77483.1]; VIGAN_04367700 (Vigan.04g367700) [BAT86062.1]; VIGAN_03094900 (Vigan.03g094900) [BAT81265.1]; VIGAN_02088800 (Vigan.02g088800) [BAT78237.1]; VIGAN_01547300 (Vigan.01g547300) [BAT77366.1]
GH18 (18): VIGAN_06042000 (Vigan.06g042000) [BAT89464.1]; VIGAN_07055900 (Vigan.07g055900) (fragment) [BAT91916.1]; VIGAN_06041600 (Vigan.06g041600) [BAT89461.1]; VIGAN_08086800 (Vigan.08g086800) [BAT94284.1]; VIGAN_06193900 (Vigan.06g193900) [BAT90662.1]; VIGAN_05130900 (Vigan.05g130900) [BAT87889.1]; VIGAN_11081100 (Vigan.11g081100) [BAU01553.1]; VIGAN_11162200 (Vigan.11g162200) [BAU02172.1]; VIGAN_06042600 (Vigan.06g042600) (fragment) [BAT89469.1]; VIGAN_06043200 (Vigan.06g043200) [BAT89472.1]; VIGAN_07020600 (Vigan.07g020600) [BAT91598.1]; VIGAN_01418400 (Vigan.01g418400) [BAT76211.1]; VIGAN_01222000 (Vigan.01g222000) [BAT74532.1]; VIGAN_02314700 (Vigan.02g314700) [BAT80168.1]; VIGAN_01418500 (Vigan.01g418500) [BAT76212.1]; VIGAN_01418600 (Vigan.01g418600) [BAT76213.1]; VIGAN_03239100 (Vigan.03g239100) [BAT82383.1]; VIGAN_02314800 (Vigan.02g314800) [BAT80169.1]
GH19 (8): VIGAN_08189300 (Vigan.08g189300) [BAT95214.1]; VIGAN_06215300 (Vigan.06g215300) [BAT90862.1]; VIGAN_10144700 (Vigan.10g144700) [BAT99905.1]; VIGAN_06215400 (Vigan.06g215400) [BAT90863.1]; VIGAN_10144800 (Vigan.10g144800) [BAT99906.1]; VIGAN_02333000 (Vigan.02g333000) [BAT80328.1]; VIGAN_04381700 (Vigan.04g381700) [BAT86190.1]; VIGAN_04021500 (Vigan.04g021500) (fragment) [BAT83111.1]
GH20 (4): VIGAN_08011600 (Vigan.08g011600) [BAT93601.1]; VIGAN_07197900 (Vigan.07g197900) [BAT93082.1]; VIGAN_07200800 (Vigan.07g200800) [BAT93106.1]; VIGAN_04018100 (Vigan.04g018100) (fragment) [BAT83080.1]
GH27 (7): VIGAN_09002800 (Vigan.09g002800) (fragment) [BAT96745.1]; VIGAN_11209000 (Vigan.11g209000) [BAU02541.1]; VIGAN_01092100 (Vigan.01g092100) [BAT73439.1]; VIGAN_04422100 (Vigan.04g422100) [BAT86554.1]; VIGAN_02181800 (Vigan.02g181800) [BAT79025.1]; VIGAN_04113100 (Vigan.04g113100) (fragment) [BAT83891.1]; VIGAN_04114600 (Vigan.04g114600) [BAT83904.1]
GH28 (48): VIGAN_11069600 (Vigan.11g069600) [BAU01457.1]; VIGAN_09025700 (Vigan.09g025700) (fragment) [BAT96932.1]; VIGAN_07014300 (Vigan.07g014300) [BAT91540.1]; VIGAN_07229100 (Vigan.07g229100) (fragment) [BAT93344.1]; VIGAN_08110600 (Vigan.08g110600) [BAT94496.1]; VIGAN_09026600 (Vigan.09g026600) (fragment) [BAT96939.1]; VIGAN_05237300 (Vigan.05g237300) [BAT88769.1]; VIGAN_10095000 (Vigan.10g095000) (fragment) [BAT99503.1]; VIGAN_08254300 (Vigan.08g254300) [BAT95754.1]; VIGAN_08192600 (Vigan.08g192600) [BAT95244.1]; VIGAN_08085700 (Vigan.08g085700) [BAT94273.1]; VIGAN_11175500 (Vigan.11g175500) [BAU02261.1]; VIGAN_08189600 (Vigan.08g189600) [BAT95217.1]; VIGAN_08110900 (Vigan.08g110900) [BAT94499.1]; VIGAN_06256800 (Vigan.06g256800) [BAT91253.1]; VIGAN_08083700 (Vigan.08g083700) [BAT94253.1]; VIGAN_08085500 (Vigan.08g085500) (fragment) [BAT94271.1]; VIGAN_09158500 (Vigan.09g158500) [BAT97986.1]; VIGAN_08329800 (Vigan.08g329800) [BAT96369.1]; VIGAN_05114300 (Vigan.05g114300) [BAT87746.1]; VIGAN_09025800 (Vigan.09g025800) (fragment) [BAT96933.1]; VIGAN_08110700 (Vigan.08g110700) [BAT94497.1]; VIGAN_11013800 (Vigan.11g013800) [BAU00991.1]; VIGAN_11151800 (Vigan.11g151800) [BAU02093.1]; VIGAN_07012000 (Vigan.07g012000) [BAT91519.1]; VIGAN_07229200 (Vigan.07g229200) (fragment) [BAT93345.1]; VIGAN_01518400 (Vigan.01g518400) [BAT77095.1]; VIGAN_04279800 (Vigan.04g279800) [BAT85270.1]; VIGAN_01240500 (Vigan.01g240500) [BAT74687.1]; VIGAN_01179300 (Vigan.01g179300) [BAT74178.1]; VIGAN_02298500 (Vigan.02g298500) [BAT80025.1]; VIGAN_04433900 (Vigan.04g433900) (fragment) [BAT86665.1]; VIGAN_04381900 (Vigan.04g381900) [BAT86192.1]; VIGAN_01260100 (Vigan.01g260100) [BAT74833.1]; VIGAN_01496500 (Vigan.01g496500) [BAT76899.1]; VIGAN_04391500 (Vigan.04g391500) [BAT86279.1]; VIGAN_04384800 (Vigan.04g384800) [BAT86219.1]; VIGAN_01240700 (Vigan.01g240700) (fragment) [BAT74688.1]; VIGAN_04283100 (Vigan.04g283100) [BAT85302.1]; VIGAN_02330700 (Vigan.02g330700) [BAT80307.1]; VIGAN_04213800 (Vigan.04g213800) [BAT84699.1]; VIGAN_01050000 (Vigan.01g050000) [BAT73044.1]; VIGAN_02209900 (Vigan.02g209900) [BAT79250.1]; VIGAN_02329900 (Vigan.02g329900) [BAT80300.1]; VIGAN_03045100 (Vigan.03g045100) [BAT80840.1]; VIGAN_04205300 (Vigan.04g205300) [BAT84628.1]; VIGAN_01519500 (Vigan.01g519500) [BAT77106.1]; VIGAN_04075500 (Vigan.04g075500) [BAT83585.1]
GH29 (2): VIGAN_08072200 (Vigan.08g072200) [BAT94147.1]; VIGAN_07066100 (Vigan.07g066100) [BAT92004.1]
GH31 (5): VIGAN_10060600 (Vigan.10g060600) [BAT99207.1]; VIGAN_10127500 (Vigan.10g127500) [BAT99763.1]; VIGAN_05110700 (Vigan.05g110700) [BAT87711.1]; VIGAN_04262600 (Vigan.04g262600) [BAT85125.1]; VIGAN_02228900 (Vigan.02g228900) [BAT79407.1]
GH32 (12): VIGAN_09203600 (Vigan.09g203600) [BAT98386.1]; VIGAN_07174400 (Vigan.07g174400) [BAT92886.1]; VIGAN_07033300 (Vigan.07g033300) [BAT91715.1]; VIGAN_06266000 (Vigan.06g266000) (fragment) [BAT91340.1]; VIGAN_08292500 (Vigan.08g292500) [BAT96053.1]; VIGAN_10206800 (Vigan.10g206800) [BAU00468.1]; VIGAN_09203800 (Vigan.09g203800) [BAT98387.1]; VIGAN_04347900 (Vigan.04g347900) (fragment) [BAT85882.1]; VIGAN_03252700 (Vigan.03g252700) (fragment) [BAT82498.1]; VIGAN_01380600 (Vigan.01g380600) [BAT75877.1]; VIGAN_03252600 (Vigan.03g252600) [BAT82497.1]; VIGAN_03252500 (Vigan.03g252500) [BAT82496.1]
GH33 (3): VIGAN_02083000 (Vigan.02g083000) (fragment) [BAT78183.1]; VIGAN_01471600 (Vigan.01g471600) [BAT76676.1]; VIGAN_01471500 (Vigan.01g471500) [BAT76675.1]
GH35 (22): VIGAN_06234000 (Vigan.06g234000) [BAT91038.1]; VIGAN_10157600 (Vigan.10g157600) [BAU00021.1]; VIGAN_07060000 (Vigan.07g060000) [BAT91954.1]; VIGAN_07033100 (Vigan.07g033100) [BAT91713.1]; VIGAN_09205300 (Vigan.09g205300) [BAT98401.1]; VIGAN_07031800 (Vigan.07g031800) [BAT91700.1]; VIGAN_06187000 (Vigan.06g187000) [BAT90603.1]; VIGAN_06186300 (Vigan.06g186300) [BAT90595.1]; VIGAN_02004000 (Vigan.02g004000) [BAT77461.1]; VIGAN_01487000 (Vigan.01g487000) [BAT76813.1]; VIGAN_01328900 (Vigan.01g328900) [BAT75429.1]; VIGAN_02137800 (Vigan.02g137800) (fragment) [BAT78667.1]; VIGAN_02032900 (Vigan.02g032900) [BAT77734.1]; VIGAN_01069600 (Vigan.01g069600) [BAT73229.1]; VIGAN_02003800 (Vigan.02g003800) [BAT77459.1]; VIGAN_02287700 (Vigan.02g287700) [BAT79934.1]; VIGAN_01278600 (Vigan.01g278600) [BAT74994.1]; VIGAN_02306100 (Vigan.02g306100) [BAT80094.1]; VIGAN_02212900 (Vigan.02g212900) [BAT79275.1]; VIGAN_02212800 (Vigan.02g212800) [BAT79274.1]; VIGAN_03288800 (Vigan.03g288800) [BAT82819.1]; VIGAN_02003700 (Vigan.02g003700) [BAT77458.1]
GH36 (11): VIGAN_05099400 (Vigan.05g099400) (fragment) [BAT87605.1]; VIGAN_11011200 (Vigan.11g011200) [BAU00966.1]; VIGAN_08329900 (Vigan.08g329900) [BAT96370.1]; VIGAN_01429400 (Vigan.01g429400) [BAT76312.1]; VIGAN_04386300 (Vigan.04g386300) (fragment) [BAT86231.1]; VIGAN_04386500 (Vigan.04g386500) (fragment) [BAT86232.1]; VIGAN_02237200 (Vigan.02g237200) [BAT79477.1]; VIGAN_03014500 (Vigan.03g014500) [BAT80554.1]; VIGAN_04279900 (Vigan.04g279900) [BAT85271.1]; VIGAN_02233200 (Vigan.02g233200) [BAT79443.1]; VIGAN_04387500 (Vigan.04g387500) [BAT86242.1]
GH37 (2): VIGAN_01040000 (Vigan.01g040000) [BAT72952.1]; VIGAN_01405400 (Vigan.01g405400) [BAT76094.1]
GH38 (7): VIGAN_10151500 (Vigan.10g151500) (fragment) [BAT99968.1]; VIGAN_11027800 (Vigan.11g027800) [BAU01117.1]; VIGAN_10151600 (Vigan.10g151600) (fragment) [BAT99969.1]; VIGAN_02216700 (Vigan.02g216700) [BAT79307.1]; VIGAN_04230300 (Vigan.04g230300) [BAT84840.1]; VIGAN_01321600 (Vigan.01g321600) [BAT75366.1]; VIGAN_04230200 (Vigan.04g230200) [BAT84839.1]
GH43 (2): VIGAN_10188000 (Vigan.10g188000) [BAU00297.1]; VIGAN_01359300 (Vigan.01g359300) [BAT75686.1]
GH47 (4): VIGAN_08144400 (Vigan.08g144400) [BAT94804.1]; VIGAN_05065200 (Vigan.05g065200) (fragment) [BAT87297.1]; VIGAN_03117100 (Vigan.03g117100) [BAT81447.1]; VIGAN_01408800 (Vigan.01g408800) [BAT76126.1]
GH51 (7): VIGAN_08189700 (Vigan.08g189700) (fragment) [BAT95218.1]; VIGAN_04251000 (Vigan.04g251000) (fragment) [BAT85019.1]; VIGAN_04255200 (Vigan.04g255200) (fragment) [BAT85059.1]; VIGAN_04255600 (Vigan.04g255600) [BAT85062.1]; VIGAN_04255100 (Vigan.04g255100) [BAT85058.1]; VIGAN_04255700 (Vigan.04g255700) [BAT85063.1]; VIGAN_04252300 (Vigan.04g252300) [BAT85032.1]
GH63 (2): VIGAN_01200000 (Vigan.01g200000) [BAT74349.1]; VIGAN_01199900 (Vigan.01g199900) [BAT74348.1]
GH77 (1): VIGAN_02193600 (Vigan.02g193600) [BAT79116.1]
GH79 (5): VIGAN_10049100 (Vigan.10g049100) (fragment) [BAT99106.1]; VIGAN_02259300 (Vigan.02g259300) [BAT79674.1]; VIGAN_02284700 (Vigan.02g284700) [BAT79906.1]; VIGAN_01425500 (Vigan.01g425500) [BAT76276.1]; VIGAN_01455800 (Vigan.01g455800) [BAT76539.1]
GH81 (7): VIGAN_11071900 (Vigan.11g071900) [BAU01478.1]; VIGAN_11071600 (Vigan.11g071600) [BAU01475.1]; VIGAN_11071700 (Vigan.11g071700) [BAU01476.1]; VIGAN_11071800 (Vigan.11g071800) (fragment) [BAU01477.1]; VIGAN_04041400 (Vigan.04g041400) [BAT83286.1]; VIGAN_04041500 (Vigan.04g041500) [BAT83287.1]; VIGAN_04127000 (Vigan.04g127000) (fragment) [BAT84009.1]
GH85 (2): VIGAN_04412000 (Vigan.04g412000) [BAT86466.1]; VIGAN_03073900 (Vigan.03g073900) [BAT81083.1]
GH89 (2): VIGAN_07229700 (Vigan.07g229700) [BAT93350.1]; VIGAN_02247100 (Vigan.02g247100) (fragment) [BAT79563.1]
GH95 (2): VIGAN_08046600 (Vigan.08g046600) [BAT93913.1]; VIGAN_10248900 (Vigan.10g248900) [BAU00854.1]